Organism: Rubinisphaera brasiliensis DSM 5305. Proteins placed by automatic annotation (unreviewed entries).

Sub-pathway: sn-glycerol 3-phosphate from glycerol
Step 1 of 1: glycerol kinase (EC 2.7.1.30). Genes: glpK (Plabr_1635, F0SSH5)
  glycerol + ATP = sn-glycerol 3-phosphate + ADP + H(+) [RHEA:21644]

Pathway: glycerol degradation via glycerol kinase pathway (polyol metabolism) in Rubinisphaera brasiliensis DSM 5305.
